Pathway: Streptomycin biosynthesis - Francisella hispaniensis 3523
KEGG pathway fcn00521
Organism: Francisella hispaniensis 3523 (Prokaryotes > Bacteria > other Gammaproteobacteria > Francisella)
The steps and any description are KEGG's general ones. This genome's genes are matched to them by orthology.
Class: Metabolism > Biosynthesis of other secondary metabolites

Streptomycin is an aminocyclitol-aminoglycoside antibiotic produced by Streptomyces griseus. Streptomycin consists of aminocyclitol (streptidine), 6-deoxyhexose (streptose), and N-methyl-L-glucosamine moieties, which are formed by independent biosynthetic pathways. All of the moieties are derived from D-glucose. The streptidine moiety is synthesized via myo-inositol, which is then oxidized at C-1 and transaminated to give scyllo-inosamine. After phosphorylation, the compound is transamidinated by arginine. The same procedure is repeated at the C-3 position. The streptose moiety is made from D-glucose via a dTDP-glucose pathway. The exact biosynthetic route for the N-methyl-L-glucosamine moiety is unknown, though the biosynthetic gene cluster have been proposed.

dTDP-L-Rha biosynthesis, Glc-1P => dTDP-L-Rha (module M00793, partly present)
(1) D-Glucose 1-phosphate => dTDP-glucose. dTTP + D-Glucose 1-phosphate <=> Diphosphate + dTDP-glucose (R02328, EC 2.7.7.24). Catalysed by glucose-1-phosphate thymidylyltransferase: FN3523_1478.
(2) dTDP-glucose => dTDP-4-oxo-6-deoxy-D-glucose. dTDP-glucose <=> dTDP-4-oxo-6-deoxy-D-glucose + H2O (R06513, EC 4.2.1.46). Catalysed by dTDP-glucose 4,6-dehydratase: FN3523_1477.
(3) dTDP-4-oxo-6-deoxy-D-glucose => dTDP-4-dehydro-beta-L-rhamnose. Reaction R06514. No gene is listed for this step.
(4) dTDP-4-dehydro-beta-L-rhamnose => dTDP-L-rhamnose. Reaction R02777. No gene is listed for this step.

Further reactions
- D-Glucose 1-phosphate <=> D-Glucose 6-phosphate (R08639, EC 5.4.2.2). Catalysed by phosphoglucomutase: FN3523_0474.
- 1D-myo-Inositol 3-phosphate => myo-Inositol. 1D-myo-Inositol 3-phosphate + H2O <=> myo-Inositol + Orthophosphate (R01187, EC 3.1.3.25). Catalysed by myo-inositol-1(or 4)-monophosphatase: FN3523_1410.
- D-Glucose => D-Glucose 6-phosphate. ATP + D-Glucose <=> ADP + D-Glucose 6-phosphate (R00299, EC 2.7.1.2). Catalysed by glucokinase: FN3523_0421; glucokinase: FN3523_0562, FN3523_0563, FN3523_0975.
